Purine biosynthesis in Buttiauxella 3AFRM03

Genome GCF_003675305.1 (Gammaproteobacteria); 17 of 20 orthologous groups present.

- PurF, Glutamine phosphoribosylpyrophosphate amidotransferase (COG0034; EC 2.4.2.14): D8682_RS22490 (WP_064544769.1, 505 aa)
  5-phospho-beta-D-ribosylamine + L-glutamate + diphosphate = 5-phospho-alpha-D-ribose 1-diphosphate + L-glutamine + H2O
- PurD, Phosphoribosylamine-glycine ligase (COG0151; EC 6.3.4.13): D8682_RS14205 (WP_121814546.1, 430 aa)
  5-phospho-beta-D-ribosylamine + glycine + ATP = N(1)-(5-phospho-beta-D-ribosyl)glycinamide + ADP + phosphate + H(+)
- PurN, Folate-dependent phosphoribosylglycinamide formyltransferase (COG0299; EC 2.1.2.2): D8682_RS21680 (WP_064544498.1, 213 aa)
  N(1)-(5-phospho-beta-D-ribosyl)glycinamide + (6R)-10-formyltetrahydrofolate = N(2)-formyl-N(1)-(5-phospho-beta-D-ribosyl)glycinamide + (6S)-5,6,7,8-tetrahydrofolate + H(+)
- PurT, Formate-dependent phosphoribosylglycinamide formyltransferase (COG0027; EC 2.1.2.-): D8682_RS04760 (WP_121813649.1, 392 aa)
- PurU, Formyltetrahydrofolate hydrolase (COG0788; EC 3.5.1.10): D8682_RS26015 (WP_064547341.1, 280 aa)
  (6R)-10-formyltetrahydrofolate + H2O = (6S)-5,6,7,8-tetrahydrofolate + formate + H(+)
- PurL1, Phosphoribosylformylglycinamidine (FGAM) synthase, synthetase domain (COG0046; EC 6.3.5.3): D8682_RS21355 (WP_121815085.1, 1295 aa)
  N(2)-formyl-N(1)-(5-phospho-beta-D-ribosyl)glycinamide + L-glutamine + ATP + H2O = 2-formamido-N(1)-(5-O-phospho-beta-D-ribosyl)acetamidine + L-glutamate + ADP + phosphate + H(+)
- PurL2, Phosphoribosylformylglycinamidine (FGAM) synthase, glutamine amidotransferase domain (COG0047; EC 6.3.5.3): D8682_RS21355 (WP_121815085.1, 1295 aa)
  N(2)-formyl-N(1)-(5-phospho-beta-D-ribosyl)glycinamide + L-glutamine + ATP + H2O = 2-formamido-N(1)-(5-O-phospho-beta-D-ribosyl)acetamidine + L-glutamate + ADP + phosphate + H(+)
- PurM, Phosphoribosylaminoimidazole (AIR) synthetase (COG0150; EC 6.3.3.1): D8682_RS21685 (WP_064544499.1, 345 aa)
  2-formamido-N(1)-(5-O-phospho-beta-D-ribosyl)acetamidine + ATP = 5-amino-1-(5-phospho-beta-D-ribosyl)imidazole + ADP + phosphate + H(+)
- PurK, Phosphoribosylaminoimidazole carboxylase (NCAIR synthetase) (COG0026; EC 6.3.4.18): D8682_RS09975 (WP_121814187.1, 354 aa)
  5-amino-1-(5-phospho-beta-D-ribosyl)imidazole + hydrogencarbonate + ATP = 5-carboxyamino-1-(5-phospho-D-ribosyl)imidazole + ADP + phosphate + 2 H(+)
- PurE, Phosphoribosylcarboxyaminoimidazole (NCAIR) mutase (COG0041; EC 5.4.99.18): D8682_RS09970 (WP_064548975.1, 169 aa)
  5-carboxyamino-1-(5-phospho-D-ribosyl)imidazole + H(+) = 5-amino-1-(5-phospho-D-ribosyl)imidazole-4-carboxylate
- PurC, Phosphoribosylaminoimidazole-succinocarboxamide (SAICAR) synthase (COG0152; EC 6.3.2.6): D8682_RS21740 (WP_064544519.1, 237 aa)
  5-amino-1-(5-phospho-D-ribosyl)imidazole-4-carboxylate + L-aspartate + ATP = (2S)-2-[5-amino-1-(5-phospho-beta-D-ribosyl)imidazole-4-carboxamido]succinate + ADP + phosphate + 2 H(+)
- PurB, Adenylosuccinate lyase (COG0015; EC 4.3.2.2): D8682_RS01875 (WP_064547156.1, 451 aa), D8682_RS02850 (WP_121813482.1, 449 aa), D8682_RS07085 (WP_121813914.1, 436 aa), D8682_RS24580 (WP_064547716.1, 456 aa)
  (1) N(6)-(1,2-dicarboxyethyl)-AMP = fumarate + AMP. (2) (2S)-2-[5-amino-1-(5-phospho-beta-D-ribosyl)imidazole-4-carboxamido]succinate = 5-amino-1-(5-phospho-beta-D-ribosyl)imidazole-4-carboxamide + fumarate
- PurH, Phosphoribosylaminoimidazolecarboxamide formyltransferase (AICAR transformylase) (COG0138; EC 2.1.2.3): D8682_RS14200 (WP_121814545.1, 529 aa)
  (6R)-10-formyltetrahydrofolate + 5-amino-1-(5-phospho-beta-D-ribosyl)imidazole-4-carboxamide = 5-formamido-1-(5-phospho-D-ribosyl)imidazole-4-carboxamide + (6S)-5,6,7,8-tetrahydrofolate
- PurA, Adenylosuccinate synthase (COG0104; EC 6.3.4.4): D8682_RS13255 (WP_064540740.1, 432 aa)
  IMP + L-aspartate + GTP = N(6)-(1,2-dicarboxyethyl)-AMP + GDP + phosphate + 2 H(+)
- GuaB, IMP dehydrogenase/GMP reductase (COG0516; EC 1.1.1.205): D8682_RS11460 (WP_064539904.1, 347 aa), D8682_RS21620 (WP_064544475.1, 488 aa)
  IMP + NAD(+) + H2O = XMP + NADH + H(+)
- GuaA1, GMP synthase, glutamine amidotransferase domain (COG0518; EC 6.3.5.2): D8682_RS02555 (WP_121813445.1, 237 aa), D8682_RS21625 (WP_064544477.1, 525 aa)
  XMP + L-glutamine + ATP + H2O = GMP + L-glutamate + AMP + diphosphate + 2 H(+)
- GuaA2, GMP synthase, PP-ATPase domain/subunit (COG0519; EC 6.3.5.2): D8682_RS21625 (WP_064544477.1, 525 aa)
  XMP + L-glutamine + ATP + H2O = GMP + L-glutamate + AMP + diphosphate + 2 H(+)
Not found in this genome: PurS (COG1828), PurP (COG1759), PurO (COG3363)
